# Bacterial chemotaxis - Thermoanaerobacter italicus
KEGG pathway tit02030
Organism: Thermoanaerobacter italicus (Prokaryotes > Bacteria > Clostridia > Thermoanaerobacter)
Genes are placed on KEGG's reference pathway by orthology. The organism may not use every step.
Class: Cellular Processes > Cell motility

## Interactions and regulation (reference wiring, genes placed by orthology)
Thit_1210 [cheA] activates Thit_1221 [cheY] and Thit_1211 [cheB] by phosphorylation.
Thit_1211 [cheB] activates and inhibits Thit_0419 [mcp] group (Thit_0419 [mcp], Thit_0438 [mcp], Thit_0507 [mcp], Thit_2323 [mcp]) by demethylation.
Thit_0419 [mcp] group activates the complex of Thit_1002 [cheW]/Thit_1209 [cheW] + Thit_1210 [cheA].
Thit_1221 [cheY] acts indirectly on the complex of Thit_1222 [fliN] + Thit_1223 [fliM].
Thit_1221 [cheY] dissociates from Thit_1208 [cheC].
Thit_1208 [cheC] binds Thit_1207 [cheD].
Thit_1207 [cheD] activates Thit_0419 [mcp] group.
The complex of Thit_1222 [fliN] + Thit_1223 [fliM] acts indirectly on the complex of Thit_0543 [motA] + Thit_0544 [motB].
Thit_1150 [cheR] activates and inhibits Thit_0419 [mcp] group by methylation.
Thit_1222 [fliN] inhibits Thit_1221 [cheY] by dephosphorylation.
D-Ribose activates Thit_1705 [rbsB].

## Genes
Thit_0419: methyl-accepting chemotaxis sensory transducer with Cache sensor [K03406]
Thit_0438: methyl-accepting chemotaxis sensory transducer [K03406]
Thit_0507: methyl-accepting chemotaxis sensory transducer with Cache sensor [K03406]
Thit_2323: methyl-accepting chemotaxis sensory transducer [K03406]
Thit_1705: periplasmic binding protein/LacI transcriptional regulator [K10439]
Thit_1210: CheA signal transduction histidine kinase [K03407; EC 2.7.13.3]
Thit_1002: CheW protein [K03408]
Thit_1209: CheW protein [K03408]
Thit_1221: response regulator receiver protein [K03413]
Thit_1208: CheC, inhibitor of MCP methylation [K03410]
Thit_1211: CheB methylesterase [K03412; EC 3.1.1.61, 3.5.1.44]
Thit_1207: CheD [K03411; EC 3.5.1.44]
Thit_1150: MCP methyltransferase, CheR-type [K00575; EC 2.1.1.80]
Thit_1223: flagellar motor switch protein FliM [K02416]
Thit_1222: CheC, inhibitor of MCP methylation / FliN fusion protein [K02417]
Thit_0543: MotA/TolQ/ExbB proton channel [K02556]
Thit_0544: OmpA/MotB domain protein [K02557]
